A KEGG organism pathway
Organism: Primulina huaijiensis (Eukaryotes > Plants > Eudicots > African violet family)
Genes are placed on KEGG's reference pathway by orthology. The organism may not use every step.
Only part of this genome's gene assignments is listed here.

Genes
  140974759: DNA polymerase epsilon subunit B [K02325; EC 2.7.7.7]
  140959618: DNA polymerase II subunit B4 [K02326; EC 2.7.7.7]
  140975327: DNA polymerase delta catalytic subunit [K02327; EC 2.7.7.7]
  140983626: DNA polymerase delta subunit 2 [K02328]
  140969701: DNA polymerase delta subunit 3 [K03504]
  140983055: DNA polymerase lambda isoform X1 [K03512; EC 2.7.7.7, 4.2.99.-]
  140991574: adenine DNA glycosylase isoform X1 [K03575; EC 3.2.2.31]
  140979447: uracil-DNA glycosylase, mitochondrial [K03648; EC 3.2.2.27]
  140962149: DNA-3-methyladenine glycosylase [K03652; EC 3.2.2.21]
  140975107: N-glycosylase\/DNA lyase OGG1-like [K03660; EC 3.2.2.-, 4.2.99.18]
  140957668: flap endonuclease 1 isoform X1 [K04799; EC 3.1.-.-]
  140969245: DNA ligase 1-like [K10747; EC 6.5.1.1, 6.5.1.6, 6.5.1.7]
  140960146: replication factor C subunit 1 [K10754]
  140988568: endonuclease III homolog 1, chloroplastic [K10773; EC 3.2.2.-, 4.2.99.18]
  140959927: protein mono-ADP-ribosyltransferase 3/4 [K10798; EC 2.4.2.-]
  140980251: tyrosyl-DNA phosphodiesterase 1 [K10862; EC 3.1.4.-]
  140959515: poly [ADP-ribose] polymerase 1 [K24070; EC 2.4.2.30]
  140981322: poly [ADP-ribose] polymerase 2 [K28005; EC 2.4.2.30]

This pathway is Base excision repair - Primulina huaijiensis.
KEGG pathway phua03410
Class: Genetic Information Processing > Replication and repair
